Malonyl-CoA biosynthesis in Zoogloea oleivorans

Class: Lipid metabolism. Proteins placed by automatic annotation (unreviewed entries).

Sub-pathway: malonyl-CoA from acetyl-CoA
Step 1 of 1: biotin carboxylase (EC 6.3.4.14). Genes: accC (ETQ85_06555, A0A6C2D302)
  N(6)-biotinyl-L-lysyl-[protein] + hydrogencarbonate + ATP = N(6)-carboxybiotinyl-L-lysyl-[protein] + ADP + phosphate + H(+) [RHEA:13501]
Step 1 of 1: acetyl-CoA carboxytransferase (EC 2.1.3.15). Genes: accA (ETQ85_09820, A0A6C2CYV0), accD (ETQ85_08240, A0A6C2D1V4)
  N(6)-carboxybiotinyl-L-lysyl-[protein] + acetyl-CoA = N(6)-biotinyl-L-lysyl-[protein] + malonyl-CoA [RHEA:54728]

Not placed at a step:
Member: propionyl-CoA carboxylase (EC 6.4.1.3). Genes: accC (ETQ85_22750, A0A6C2CEM1)
  propanoyl-CoA + hydrogencarbonate + ATP = (S)-methylmalonyl-CoA + ADP + phosphate + H(+) [RHEA:23720]
